# RNA biosynthesis > RNA polymerase II-dependent transcription > pre-initiation complex > TFIId basal transcription regulation complex > TAF6 component

Organism: Cyanidioschyzon merolae
Source: MapMan bin assignment (Mercator4 X4, Ensembl Plants 39)

Genes assigned to this bin (1):
- CYME_CMK081C (TATA-box binding protein-associated factor 6)

Identifier: 15.3.2.3.6
Parent bin: RNA biosynthesis > RNA polymerase II-dependent transcription > pre-initiation complex > TFIId basal transcription regulation complex
